Organism: Candidatus Phaeomarinibacter ectocarpi. Proteins placed by automatic annotation (unreviewed entries).

Sub-pathway: (S)-dihydroorotate from bicarbonate
Step 1 of 3: carbamoyl-phosphate synthase (glutamine-hydrolyzing) (EC 6.3.5.5); glutaminase (EC 3.5.1.2). Genes: carA (BN1012_Phect512, X5MLV8)
  hydrogencarbonate + L-glutamine + 2 ATP + H2O = carbamoyl phosphate + L-glutamate + 2 ADP + phosphate + 2 H(+) [RHEA:18633]
  L-glutamine + H2O = L-glutamate + NH4(+) [RHEA:15889]
Step 1 of 3: carbamoyl-phosphate synthase (glutamine-hydrolyzing) (EC 6.3.5.5); carbamoyl-phosphate synthase (ammonia) (EC 6.3.4.16). Genes: carB (BN1012_Phect514, X5M6Q6)
  hydrogencarbonate + L-glutamine + 2 ATP + H2O = carbamoyl phosphate + L-glutamate + 2 ADP + phosphate + 2 H(+) [RHEA:18633]
  hydrogencarbonate + NH4(+) + 2 ATP = carbamoyl phosphate + 2 ADP + phosphate + 2 H(+) [RHEA:18029]
Step 2 of 3: aspartate carbamoyltransferase (EC 2.1.3.2). Genes: pyrB (BN1012_Phect3212, X5MHV3)
  carbamoyl phosphate + L-aspartate = N-carbamoyl-L-aspartate + phosphate + H(+) [RHEA:20013]
Step 3 of 3: dihydroorotase (EC 3.5.2.3). Genes: pyrC (BN1012_Phect2089, X5MDM6)
  (S)-dihydroorotate + H2O = N-carbamoyl-L-aspartate + H(+) [RHEA:24296]

Sub-pathway: orotate from (S)-dihydroorotate (quinone route)
Step 1 of 1: dihydroorotate dehydrogenase (quinone) (EC 1.3.5.2). Genes: BN1012_Phect1934 (X5MDG0)
  (S)-dihydroorotate + a quinone = orotate + a quinol [RHEA:30187]

Sub-pathway: UMP from orotate
Step 1 of 2: orotate phosphoribosyltransferase (EC 2.4.2.10). Genes: pyrE (BN1012_Phect3180, X5MF68)
  orotidine 5'-phosphate + diphosphate = orotate + 5-phospho-alpha-D-ribose 1-diphosphate [RHEA:10380]
Step 2 of 2: orotidine-5'-phosphate decarboxylase (EC 4.1.1.23). Genes: pyrF (BN1012_Phect1837, X5MM43)
  orotidine 5'-phosphate + H(+) = UMP + CO2 [RHEA:11596]

Pathway: UMP biosynthesis via de novo pathway (pyrimidine metabolism) in Candidatus Phaeomarinibacter ectocarpi.
